A KEGG organism pathway
Organism: Polaromonas vacuolata (Prokaryotes > Bacteria > Betaproteobacteria > Polaromonas)
The steps and any description are KEGG's general ones. This genome's genes are matched to them by orthology.

Reactions
* 3-Oxo-OPC8-CoA => OPC6-CoA. OPC6-CoA + Acetyl-CoA <=> CoA + 3-Oxo-OPC8-CoA (R07891, EC 2.3.1.16). Catalysed by acetyl-CoA acyltransferase: fadA_1 (HC248_01773), fadA_2 (HC248_02871).
* 3-Oxo-OPC6-CoA => OPC4-CoA. OPC4-CoA + Acetyl-CoA <=> CoA + 3-Oxo-OPC6-CoA (R07895, EC 2.3.1.16). Catalysed by acetyl-CoA acyltransferase: fadA_1, fadA_2.
* 3-Oxo-OPC4-CoA => (+)-7-Isojasmonic acid CoA. (+)-7-Isojasmonic acid CoA + Acetyl-CoA <=> CoA + 3-Oxo-OPC4-CoA (R07899, EC 2.3.1.16). Catalysed by acetyl-CoA acyltransferase: fadA_1, fadA_2.
* Phosphatidylcholine => (9Z,12Z,15Z)-Octadecatrienoic acid. Phosphatidylcholine + H2O <=> 1-Acyl-sn-glycero-3-phosphocholine + (9Z,12Z,15Z)-Octadecatrienoic acid (R07859, EC 3.1.1.4). Catalysed by phospholipase A1/A2: HC248_00439.
* Phosphatidylcholine => (9Z,12Z,15Z)-Octadecatrienoic acid. Phosphatidylcholine + H2O <=> 2-Acyl-sn-glycero-3-phosphocholine + (9Z,12Z,15Z)-Octadecatrienoic acid (R07860, EC 3.1.1.32). Catalysed by phospholipase A1/A2: HC248_00439.

This pathway is alpha-Linolenic acid metabolism - Polaromonas vacuolata.
KEGG pathway pvac00592
Class: Metabolism > Lipid metabolism
